Glycerophospholipid metabolism in Rickettsia rhipicephali str 3 7 female6 CWPP
Subsystem of EMBL GEMs Rickettsia rhipicephali str 3 7 female6 CWPP, a genome-scale metabolic model of Rickettsia rhipicephali str 3 7 female6 CWPP. It holds 66 reactions and 7 genes.
The model file names no subsystems; reactions are grouped by the subsystem or pathway that their identifiers have in BiGG, VMH, KEGG or MetaCyc, so a group may be only a fragment of its pathway.

1. 2-acyl-glycerophospho-ethanolamine acyltransferase (n-C14:0) (2AGPEAT140)
   2-Acyl-sn-glycero-3-phosphoethanolamine (n-C14:0) + ATP + Tetradecanoate (n-C14:0) → AMP + Phosphatidylethanolamine (ditetradecanoyl, n-C14:0) + Diphosphate  (cytosol)
   Genes: WP_014408882.1

2. 2-acyl-glycerophospho-ethanolamine acyltransferase (n-C14:1) (2AGPEAT141)
   2-Acyl-sn-glycero-3-phosphoethanolamine (n-C14:1) + ATP + Tetradecenoate (n-C14:1) → AMP + Phosphatidylethanolamine (ditetradec-7-enoyl, n-C14:1) + Diphosphate  (cytosol)
   Genes: WP_014408882.1

3. 2-acyl-glycerophospho-ethanolamine acyltransferase (n-C16:0) (2AGPEAT160), EC 2.3.1.40
   2-Acyl-sn-glycero-3-phosphoethanolamine (n-C16:0) + ATP + Hexadecanoate (n-C16:0) → AMP + Phosphatidylethanolamine (dihexadecanoyl, n-C16:0) + Diphosphate  (cytosol)
   Genes: WP_014408882.1

4. 2-acyl-glycerophospho-ethanolamine acyltransferase (n-C16:1) (2AGPEAT161)
   2-Acyl-sn-glycero-3-phosphoethanolamine (n-C16:1) + ATP + Hexadecenoate (n-C16:1) → AMP + Phosphatidylethanolamine (dihexadec-9enoyl, n-C16:1) + Diphosphate  (cytosol)
   Genes: WP_014408882.1

5. 2-acyl-glycerophospho-ethanolamine acyltransferase (n-C18:1) (2AGPEAT181)
   2-Acyl-sn-glycero-3-phosphoethanolamine (n-C18:1) + ATP + Octadecenoate (n-C18:1) → AMP + Phosphatidylethanolamine (dioctadec-11-enoyl, n-C18:1) + Diphosphate  (cytosol)
   Genes: WP_014408882.1

6. 2-acyl-glycerophospho-glycerol acyltransferase (n-C14:0) (2AGPGAT140)
   2-Acyl-sn-glycero-3-phosphoglycerol (n-C14:0) + ATP + Tetradecanoate (n-C14:0) → AMP + Phosphatidylglycerol (ditetradecanoyl, n-C14:0) + Diphosphate  (cytosol)
   Genes: WP_014408882.1

7. 2-acyl-glycerophospho-glycerol acyltransferase (n-C14:1) (2AGPGAT141)
   2-Acyl-sn-glycero-3-phosphoglycerol (n-C14:1) + ATP + Tetradecenoate (n-C14:1) → AMP + Phosphatidylglycerol (ditetradec-7-enoyl, n-C14:1) + Diphosphate  (cytosol)
   Genes: WP_014408882.1

8. 2-acyl-glycerophospho-glycerol acyltransferase (n-C16:0) (2AGPGAT160)
   2-Acyl-sn-glycero-3-phosphoglycerol (n-C16:0) + ATP + Hexadecanoate (n-C16:0) → AMP + Phosphatidylglycerol (dihexadecanoyl, n-C16:0) + Diphosphate  (cytosol)
   Genes: WP_014408882.1

9. 2-acyl-glycerophospho-glycerol acyltransferase (n-C16:1) (2AGPGAT161)
   2-Acyl-sn-glycero-3-phosphoglycerol (n-C16:1) + ATP + Hexadecenoate (n-C16:1) → AMP + Phosphatidylglycerol (dihexadec-9-enoyl, n-C16:1) + Diphosphate  (cytosol)
   Genes: WP_014408882.1

10. 2-acyl-glycerophospho-glycerol acyltransferase (n-C18:1) (2AGPGAT181)
   2-Acyl-sn-glycero-3-phosphoglycerol (n-C18:1) + ATP + Octadecenoate (n-C18:1) → AMP + Phosphatidylglycerol (dioctadec-11-enoyl, n-C18:1) + Diphosphate  (cytosol)
   Genes: WP_014408882.1

11. Diacylglycerol kinase (n-C12:0) (DAGK120)
   1,2-Diacyl-sn-glycerol (didodecanoyl, n-C12:0) + ATP → ADP + H+ + 1,2-didodecanoyl-sn-glycerol 3-phosphate  (cytosol)

12. CDP-diacylglycerol synthetase (n-C12:0) (DASYN120), EC 2.7.7.41
   CTP + H+ + 1,2-didodecanoyl-sn-glycerol 3-phosphate → CDP-1,2-didodecanoylglycerol + Diphosphate  (cytosol)
   Genes: WP_014408581.1

13. Phosphatidylglycerol synthase (n-C12:0) (PGSA120), EC 2.7.8.5
   CDP-1,2-didodecanoylglycerol + Glycerol 3-phosphate → CMP + H+ + Phosphatidylglycerophosphate (didodecanoyl, n-C12:0)  (cytosol)

14. Phosphatidylglycerol phosphate phosphatase (n-C14:0) (PGPP120), EC 3.1.3.27
   H2O + Phosphatidylglycerophosphate (didodecanoyl, n-C12:0) → Phosphatidylglycerol (didodecanoyl, n-C12:0) + Phosphate  (cytosol)
   Genes: WP_014409029.1

15. Lysophospholipase L2 (2-acylglycerophosphoglycerol, n-C12:0) (LPLIPAL2G120)
   2-Acyl-sn-glycero-3-phosphoglycerol (n-C12:0) + H2O → Dodecanoate (n-C12:0) + Glycerophosphoglycerol + H+  (cytosol)

16. 2-acyl-glycerophospho-ethanolamine acyltransferase (n-C12:0) (2AGPEAT120)
   2-Acyl-sn-glycero-3-phosphoethanolamine (n-C12:0) + ATP + Dodecanoate (n-C12:0) → AMP + Phosphatidylethanolamine (didodecanoyl, n-C12:0) + Diphosphate  (cytosol)
   Genes: WP_014408882.1

17. 2-acyl-glycerophospho-glycerol acyltransferase (n-C12:0) (2AGPGAT120)
   2-Acyl-sn-glycero-3-phosphoglycerol (n-C12:0) + ATP + Dodecanoate (n-C12:0) → AMP + Phosphatidylglycerol (didodecanoyl, n-C12:0) + Diphosphate  (cytosol)
   Genes: WP_014408882.1

18. Glycerophosphodiester phosphodiesterase (Glycerophosphoglycerol) (GPDDA4), EC 3.1.4.46
   Glycerophosphoglycerol + H2O → Glycerol + Glycerol 3-phosphate + H+  (cytosol)

19. Glycerol-3-phosphate acyltransferase (C12:0) (G3PAT120), EC 2.3.1.15
   Dodecanoyl-ACP (n-C12:0ACP) + Glycerol 3-phosphate → 1-dodecanoyl-sn-glycerol 3-phosphate + Acyl carrier protein  (cytosol)

20. 1-tetradecanoyl-sn-glycerol 3-phosphate O-acyltransferase (n-C12:0) (AGPAT120), EC 2.3.1.51
   1-dodecanoyl-sn-glycerol 3-phosphate + Dodecanoyl-ACP (n-C12:0ACP) → Acyl carrier protein + 1,2-didodecanoyl-sn-glycerol 3-phosphate  (cytosol)

21. Glycerol-3-phosphate acyltransferase (C14:0) (G3PAT140), EC 2.3.1.15
   Glycerol 3-phosphate + Myristoyl-ACP (n-C14:0ACP) → 1-tetradecanoyl-sn-glycerol 3-phosphate + Acyl carrier protein  (cytosol)

22. 1-tetradecanoyl-sn-glycerol 3-phosphate O-acyltransferase (n-C14:0) (AGPAT140), EC 2.3.1.51
   1-tetradecanoyl-sn-glycerol 3-phosphate + Myristoyl-ACP (n-C14:0ACP) → Acyl carrier protein + 1,2-ditetradecanoyl-sn-glycerol 3-phosphate  (cytosol)

23. Glycerol-3-phosphate acyltransferase (C16:0) (G3PAT160), EC 2.3.1.15
   Glycerol 3-phosphate + Palmitoyl-ACP (n-C16:0ACP) → 1-hexadecanoyl-sn-glycerol 3-phosphate + Acyl carrier protein  (cytosol)

24. 1-hexadecanoyl-sn-glycerol 3-phosphate O-acyltransferase (n-C16:0) (AGPAT160), EC 2.3.1.51
   1-hexadecanoyl-sn-glycerol 3-phosphate + Palmitoyl-ACP (n-C16:0ACP) → Acyl carrier protein + 1,2-dihexadecanoyl-sn-glycerol 3-phosphate  (cytosol)
   Genes: WP_012152899.1

25. CDP-diacylglycerol synthetase (n-C16:0) (DASYN160), EC 2.7.7.41
   CTP + H+ + 1,2-dihexadecanoyl-sn-glycerol 3-phosphate → CDP-1,2-dihexadecanoylglycerol + Diphosphate  (cytosol)
   Genes: WP_014408581.1

26. Phosphatidylserine syntase (n-C16:0) (PSSA160), EC 2.7.8.8
   CDP-1,2-dihexadecanoylglycerol + L-Serine → CMP + H+ + Phosphatidylserine (dihexadecanoyl, n-C16:0)  (cytosol)
   Genes: WP_012152565.1

27. Phosphatidylserine decarboxylase (n-C16:0) (PSD160), EC 4.1.1.65
   H+ + Phosphatidylserine (dihexadecanoyl, n-C16:0) → CO2 + Phosphatidylethanolamine (dihexadecanoyl, n-C16:0)  (cytosol)
   Genes: WP_014408347.1

28. Glycerol-3-phosphate acyltransferase (C18:0) (G3PAT180), EC 2.3.1.15
   Glycerol 3-phosphate + Octadecanoyl-ACP (n-C18:0ACP) → 1-octadecanoyl-sn-glycerol 3-phosphate + Acyl carrier protein  (cytosol)

29. 1-octadecanoyl-sn-glycerol 3-phosphate O-acyltransferase (n-C18:0) (AGPAT180), EC 2.3.1.51
   1-octadecanoyl-sn-glycerol 3-phosphate + Octadecanoyl-ACP (n-C18:0ACP) → Acyl carrier protein + 1,2-dioctadecanoyl-sn-glycerol 3-phosphate  (cytosol)

30. CDP-diacylglycerol synthetase (n-C18:0) (DASYN180), EC 2.7.7.41
   CTP + H+ + 1,2-dioctadecanoyl-sn-glycerol 3-phosphate → CDP-1,2-dioctadecanoylglycerol + Diphosphate  (cytosol)
   Genes: WP_014408581.1

31. Phosphatidylglycerol synthase (n-C18:0) (PGSA180), EC 2.7.8.5
   CDP-1,2-dioctadecanoylglycerol + Glycerol 3-phosphate → CMP + H+ + Phosphatidylglycerophosphate (dioctadecanoyl, n-C18:0)  (cytosol)

32. Phosphatidylglycerol phosphate phosphatase (n-C18:0) (PGPP180), EC 3.1.3.27
   H2O + Phosphatidylglycerophosphate (dioctadecanoyl, n-C18:0) → Phosphatidylglycerol (dioctadecanoyl, n-C18:0) + Phosphate  (cytosol)
   Genes: WP_014409029.1

33. Phosphatidylserine syntase (n-C18:0) (PSSA180), EC 2.7.8.8
   CDP-1,2-dioctadecanoylglycerol + L-Serine → CMP + H+ + Phosphatidylserine (dioctadecanoyl, n-C18:0)  (cytosol)
   Genes: WP_012152565.1

34. Phosphatidylserine decarboxylase (n-C18:0) (PSD180), EC 4.1.1.65
   H+ + Phosphatidylserine (dioctadecanoyl, n-C18:0) → CO2 + Phosphatidylethanolamine (dioctadecanoyl, n-C18:0)  (cytosol)
   Genes: WP_014408347.1

35. Glycerol-3-phosphate acyltransferase (C18:1) (G3PAT181), EC 2.3.1.15
   Glycerol 3-phosphate + Cis-octadec-11-enoyl-[acyl-carrier protein] (n-C18:1) → 1-octadec-11-enoyl-sn-glycerol 3-phosphate + Acyl carrier protein  (cytosol)

36. 1-octadec-7-enoyl-sn-glycerol 3-phosphate O-acyltransferase (n-C18:1) (AGPAT181), EC 2.3.1.51
   1-octadec-11-enoyl-sn-glycerol 3-phosphate + Cis-octadec-11-enoyl-[acyl-carrier protein] (n-C18:1) → Acyl carrier protein + 1,2-dioctadec-11-enoyl-sn-glycerol 3-phosphate  (cytosol)

37. Glycerol-3-phosphate dehydrogenase (NAD) (G3PD1), EC 1.1.1.94
   Glycerol 3-phosphate + NAD+ ⇌ Dihydroxyacetone phosphate + H+ + NADH  (cytosol)
   Genes: WP_014408600.1

38. Glycerol-3-phosphate dehydrogenase (NADP) (G3PD2_1), EC 1.1.1.94
   Dihydroxyacetone phosphate + H+ + NADPH → Glycerol 3-phosphate + NADP+  (cytosol)
   Genes: WP_014408600.1

39. Lysophospholipase L2 (2-acylglycerophosphoglycerol, n-C18:0) (LPLIPAL2G180)
   2-Acyl-sn-glycero-3-phosphoglycerol (n-C18:0) + H2O → Glycerophosphoglycerol + H+ + Octadecanoate (n-C18:0)  (cytosol)

40. 2-acyl-glycerophospho-ethanolamine acyltransferase (n-C18:0) (2AGPEAT180), EC 2.3.1.40
   2-Acyl-sn-glycero-3-phosphoethanolamine (n-C18:0) + ATP + Octadecanoate (n-C18:0) → AMP + Phosphatidylethanolamine (dioctadecanoyl, n-C18:0) + Diphosphate  (cytosol)
   Genes: WP_014408882.1

41. 2-acyl-glycerophospho-glycerol acyltransferase (n-C18:0) (2AGPGAT180)
   2-Acyl-sn-glycero-3-phosphoglycerol (n-C18:0) + ATP + Octadecanoate (n-C18:0) → AMP + Phosphatidylglycerol (dioctadecanoyl, n-C18:0) + Diphosphate  (cytosol)
   Genes: WP_014408882.1

42. Phosphatidylglycerol phosphate phosphatase (periplasm, n-C14:0) (PGPP120pp), EC 3.1.3.27
   H2O + Phosphatidylglycerophosphate (didodecanoyl, n-C12:0) → Phosphatidylglycerol (didodecanoyl, n-C12:0) + Phosphate  (periplasm)
   Genes: WP_014409029.1

43. Cardiolipin synthase (periplasmic, n-C12:0) (CLPNS120pp)
   2 Phosphatidylglycerol (didodecanoyl, n-C12:0) ⇌ Cardiolipin (tetradodecanoyl, n-C12:0) + Glycerol  (periplasm)

44. Cardiolipin hydrolase (periplasm, n-C12:0) (CLPNH120pp)
   Cardiolipin (tetradodecanoyl, n-C12:0) + H2O → H+ + 1,2-didodecanoyl-sn-glycerol 3-phosphate + Phosphatidylglycerol (didodecanoyl, n-C12:0)  (periplasm)

45. Phosphatidate phosphatase (periplasmic, n-C12:0) (PAPA120pp)
   H2O + 1,2-didodecanoyl-sn-glycerol 3-phosphate → 1,2-Diacyl-sn-glycerol (didodecanoyl, n-C12:0) + Phosphate  (periplasm)

46. Phospholipase A1 (phosphatidylglycerol, n-C12:0) (periplasm) (PLIPA1G120pp)
   H2O + Phosphatidylglycerol (didodecanoyl, n-C12:0) → 2-Acyl-sn-glycero-3-phosphoglycerol (n-C12:0) + Dodecanoate (n-C12:0) + H+  (periplasm)

47. Phosphatidylglycerol phosphate phosphatase (periplasm, n-C18:0) (PGPP180pp), EC 3.1.3.27
   H2O + Phosphatidylglycerophosphate (dioctadecanoyl, n-C18:0) → Phosphatidylglycerol (dioctadecanoyl, n-C18:0) + Phosphate  (periplasm)
   Genes: WP_014409029.1

48. Phospholipase A1 (phosphatidylglycerol, n-C18:0) (periplasm) (PLIPA1G180pp)
   H2O + Phosphatidylglycerol (dioctadecanoyl, n-C18:0) → 2-Acyl-sn-glycero-3-phosphoglycerol (n-C18:0) + H+ + Octadecanoate (n-C18:0)  (periplasm)

49. Phospholipase A1 (phosphatidylethanolamine, n-C12:0) (periplasm) (PLIPA1E120pp)
   H2O + Phosphatidylethanolamine (didodecanoyl, n-C12:0) → 2-Acyl-sn-glycero-3-phosphoethanolamine (n-C12:0) + Dodecanoate (n-C12:0) + H+  (periplasm)

50. Phospholipase A1 (phosphatidylethanolamine, n-C14:0) (periplasm) (PLIPA1E140pp)
   H2O + Phosphatidylethanolamine (ditetradecanoyl, n-C14:0) → 2-Acyl-sn-glycero-3-phosphoethanolamine (n-C14:0) + H+ + Tetradecanoate (n-C14:0)  (periplasm)

51. Phospholipase A1 (phosphatidylethanolamine, n-C14:1) (periplasm) (PLIPA1E141pp)
   H2O + Phosphatidylethanolamine (ditetradec-7-enoyl, n-C14:1) → 2-Acyl-sn-glycero-3-phosphoethanolamine (n-C14:1) + H+ + Tetradecenoate (n-C14:1)  (periplasm)

52. Phospholipase A1 (phosphatidylethanolamine, n-C16:1) (periplasm) (PLIPA1E161pp)
   H2O + Phosphatidylethanolamine (dihexadec-9enoyl, n-C16:1) → 2-Acyl-sn-glycero-3-phosphoethanolamine (n-C16:1) + H+ + Hexadecenoate (n-C16:1)  (periplasm)

53. Phospholipase A1 (phosphatidylethanolamine, n-C18:1) (periplasm) (PLIPA1E181pp)
   H2O + Phosphatidylethanolamine (dioctadec-11-enoyl, n-C18:1) → 2-Acyl-sn-glycero-3-phosphoethanolamine (n-C18:1) + H+ + Octadecenoate (n-C18:1)  (periplasm)

54. Phospholipase A1 (phosphatidylglycerol, n-C14:0) (periplasm) (PLIPA1G140pp)
   H2O + Phosphatidylglycerol (ditetradecanoyl, n-C14:0) → 2-Acyl-sn-glycero-3-phosphoglycerol (n-C14:0) + H+ + Tetradecanoate (n-C14:0)  (periplasm)

55. Phospholipase A1 (phosphatidylglycerol, n-C14:1) (periplasm) (PLIPA1G141pp)
   H2O + Phosphatidylglycerol (ditetradec-7-enoyl, n-C14:1) → 2-Acyl-sn-glycero-3-phosphoglycerol (n-C14:1) + H+ + Tetradecenoate (n-C14:1)  (periplasm)

56. Phospholipase A1 (phosphatidylglycerol, n-C16:0) (periplasm) (PLIPA1G160pp)
   H2O + Phosphatidylglycerol (dihexadecanoyl, n-C16:0) → 2-Acyl-sn-glycero-3-phosphoglycerol (n-C16:0) + H+ + Hexadecanoate (n-C16:0)  (periplasm)

57. Phospholipase A1 (phosphatidylglycerol, n-C16:1) (periplasm) (PLIPA1G161pp)
   H2O + Phosphatidylglycerol (dihexadec-9-enoyl, n-C16:1) → 2-Acyl-sn-glycero-3-phosphoglycerol (n-C16:1) + H+ + Hexadecenoate (n-C16:1)  (periplasm)

58. Phospholipase A1 (phosphatidylglycerol, n-C18:1) (periplasm) (PLIPA1G181pp)
   H2O + Phosphatidylglycerol (dioctadec-11-enoyl, n-C18:1) → 2-Acyl-sn-glycero-3-phosphoglycerol (n-C18:1) + H+ + Octadecenoate (n-C18:1)  (periplasm)

59. Phospholipase A2 (phosphatidate, n-C14:0) (periplasm) (PLIPA2A140pp), EC 3.1.1.4
   H2O + 1,2-ditetradecanoyl-sn-glycerol 3-phosphate → 1-tetradecanoyl-sn-glycerol 3-phosphate + H+ + Tetradecanoate (n-C14:0)  (periplasm)

60. Lysophospholipase L1 (2-acylglycerophosphotidate, n-C14:0) (periplasm) (LPLIPAL1A140pp), EC 3.1.1.5
   1-tetradecanoyl-sn-glycerol 3-phosphate + H2O → Glycerol 3-phosphate + H+ + Tetradecanoate (n-C14:0)  (periplasm)

61. Phospholipase A2 (phosphatidate, n-C18:1) (periplasm) (PLIPA2A181pp)
   H2O + 1,2-dioctadec-11-enoyl-sn-glycerol 3-phosphate → 1-octadec-11-enoyl-sn-glycerol 3-phosphate + H+ + Octadecenoate (n-C18:1)  (periplasm)

62. Lysophospholipase L1 (2-acylglycerophosphotidate, n-C18:1) (periplasm) (LPLIPAL1A181pp)
   1-octadec-11-enoyl-sn-glycerol 3-phosphate + H2O → Glycerol 3-phosphate + H+ + Octadecenoate (n-C18:1)  (periplasm)

63. Phospholipase A2 (phosphatidylethanolamine, n-C16:0) (periplasm) (PLIPA2E160pp)
   H2O + Phosphatidylethanolamine (dihexadecanoyl, n-C16:0) → 1-Acyl-sn-glycero-3-phosphoethanolamine (n-C16:0) + H+ + Hexadecanoate (n-C16:0)  (periplasm)

64. Lysophospholipase L1 (2-acylglycerophosphoethanolamine, n-C16:0) (periplasm) (LPLIPAL1E160pp)
   1-Acyl-sn-glycero-3-phosphoethanolamine (n-C16:0) + H2O → Sn-Glycero-3-phosphoethanolamine + H+ + Hexadecanoate (n-C16:0)  (periplasm)

65. Phospholipase A2 (phosphatidylethanolamine, n-C18:0) (periplasm) (PLIPA2E180pp)
   H2O + Phosphatidylethanolamine (dioctadecanoyl, n-C18:0) → 1-Acyl-sn-glycero-3-phosphoethanolamine (n-C18:0) + H+ + Octadecanoate (n-C18:0)  (periplasm)

66. Lysophospholipase L1 (2-acylglycerophosphoethanolamine, n-C18:0) (periplasm) (LPLIPAL1E180pp)
   1-Acyl-sn-glycero-3-phosphoethanolamine (n-C18:0) + H2O → Sn-Glycero-3-phosphoethanolamine + H+ + Octadecanoate (n-C18:0)  (periplasm)